Ependymomas
Mus musculus, Rat Genome Database disease ontology annotations

Glioma derived from EPENDYMOGLIAL CELLS that tend to present as malignant intracranial tumors in children and as benign intraspinal neoplasms in adults. It may arise from any level of the ventricular system or central canal of the spinal cord. Intracranial ependymomas most frequently originate in the FOURTH VENTRICLE and histologically are densely cellular tumors which may contain ependymal tubules and perivascular pseudorosettes. Spinal ependymomas are usually benign papillary or myxopapillary tumors. (From DeVita et al., Principles and Practice of Oncology, 5th ed, p2018; Escourolle et al., Manual of Basic Neuropathology, 2nd ed, pp28-9)

Identifier: DOID:9005834
Synonyms: ependymal neoplasm; ependymal tumor; ependymoma
Parent terms: is a high grade glioma
Child terms with annotated genes: subependymal glioma (2); benign ependymoma (2); high grade ependymoma (10)
Evidence codes: ISO sequence orthology

Genes annotated directly (11):
- Acvr1 (activin A receptor, type 1): ISO from ClinVar PMID:19085907
- Bcl7c (B cell CLL/lymphoma 7C): ISO from CTD PMID:26075792
- Igf2 (insulin-like growth factor 2): ISO PMID:18478565
- Ret (ret proto-oncogene): ISO from ClinVar PMID:25741868
- Ephb2 (Eph receptor B2): ISO from CTD PMID:26075792
- Rtbdn (retbindin): ISO from CTD PMID:26075792
- Shc3 (src homology 2 domain-containing transforming protein C3): ISO PMID:19748727
- Gdnf (glial cell line derived neurotrophic factor): ISO from CTD PMID:19138852
- Rab3a (RAB3A, member RAS oncogene family): ISO from CTD PMID:26075792
- Zfp668 (zinc finger protein 668): ISO from CTD PMID:26075792
- Asxl1 (ASXL transcriptional regulator 1): ISO from ClinVar PMID:20880116

Genes annotated directly: ISO from ClinVar (32):
- Patz1 (POZ (BTB) and AT hook containing zinc finger 1)
- Klhl21 (kelch-like 21)
- Setd9-ps (SET domain containing 9, pseudogene)
- Slc39a11 (solute carrier family 39 (metal ion transporter), member 11)
- Nf2 (neurofibromin 2)
- Kat6b (K(lysine) acetyltransferase 6B)
- Gon4l (gon-4 like)
- Glb1 (galactosidase, beta 1)
- Men1 (multiple endocrine neoplasia 1)
- Banp (BTG3 associated nuclear protein)
- Letm1 (leucine zipper-EF-hand containing transmembrane protein 1)
- Arhgap32 (Rho GTPase activating protein 32)
- Lats1 (large tumor suppressor)
- Adgra2 (adhesion G protein-coupled receptor A2)
- Trpm1 (transient receptor potential cation channel, subfamily M, member 1)
- Cacng2 (calcium channel, voltage-dependent, gamma subunit 2)
- mt-Nd4 (NADH dehydrogenase 4, mitochondrial)
- Traf3 (TNF receptor-associated factor 3)
- Syne1 (spectrin repeat containing, nuclear envelope 1)
- Suv39h1 (suppressor of variegation 3-9 1)
- Net1 (neuroepithelial cell transforming gene 1)
- Pou3f4 (POU domain, class 3, transcription factor 4)
- Tasor (transcription activation suppressor)
- Otud5 (OTU domain containing 5)
- Sh3tc2 (SH3 domain and tetratricopeptide repeats 2)
- Hdac3 (histone deacetylase 3)
- Kremen2 (kringle containing transmembrane protein 2)
- Depdc5 (DEP domain containing 5)
- Vbp1 (von Hippel-Lindau binding protein 1)
- Txnrd2 (thioredoxin reductase 2)
- Spry3 (sprouty RTK signaling antagonist 3)
- Map4k3 (mitogen-activated protein kinase kinase kinase kinase 3)

Further genes annotated to more specific terms (10):
Chd6, U2af1, Runx1, Smc1a, Kmt2c, Bcor, Kmt2d, Ezhip, Tsc2, Cacna1a
